Selenocysteinyl-tRNA(Sec) biosynthesis in Rhodoluna lacicola

Class: Aminoacyl-tRNA biosynthesis. Proteins placed by automatic annotation (unreviewed entries).

Sub-pathway: L-seryl-tRNA(Sec) from L-serine and tRNA(Sec)
Step 1 of 1: serine--tRNA ligase (EC 6.1.1.11). Genes: serS (Rhola_00000700, A0A060JAJ0)
  tRNA(Sec) + L-serine + ATP = L-seryl-tRNA(Sec) + AMP + diphosphate + H(+) [RHEA:42580]
  tRNA(Ser) + L-serine + ATP = L-seryl-tRNA(Ser) + AMP + diphosphate + H(+) [RHEA:12292]
